# Cationic antimicrobial peptide (CAMP) resistance - Glycocaulis alkaliphilus
KEGG pathway gak01503
Organism: Glycocaulis alkaliphilus (Prokaryotes > Bacteria > Alphaproteobacteria > Glycocaulis)
Projected from a reference pathway through KEGG orthologs, so not all of it need apply to this organism.
Only part of this genome's gene assignments is listed here.
Class: Human Diseases > Drug resistance: antimicrobial

[Interactions and regulation (reference wiring, genes placed by orthology)]
* X907_1227 [acrA] binds X907_1228 [acrB].
* The complex of X907_1227 [acrA] + X907_1228 [acrB] binds X907_1199 [tolC].
* X907_1764 [lpxA] activates KDO2-lipid A.

[Genes]
* X907_1764: UDP-N-acetylglucosamine acyltransferase [K00677; EC 2.3.1.129]
* X907_1937: N-acetylmuramoyl-L-alanine amidase [K01448; EC 3.5.1.28]
* X907_1227: membrane fusion protein, multidrug efflux system [K03585]
* X907_1855: peptidyl-prolyl cis-trans isomerase cyclophilin type [K03767; EC 5.2.1.8]
* X907_1346: protease Do [K04771; EC 3.4.21.107]
* X907_2055: protease Do [K04771; EC 3.4.21.107]
* X907_2569: protease Do [K04771; EC 3.4.21.107]
* X907_1199: outer membrane protein [K12340]
* X907_1228: multidrug efflux pump [K18138]
